Pathway: Phosphotransferase system (PTS) - Methylomarinovum tepidoasis
KEGG pathway meiy02060
Organism: Methylomarinovum tepidoasis (Prokaryotes > Bacteria > other Gammaproteobacteria > Methylomarinovum)
Projected from a reference pathway through KEGG orthologs, so not all of it need apply to this organism.
Only part of this genome's gene assignments is listed here.
Class: Environmental Information Processing > Membrane transport

[Interactions and regulation (reference wiring, genes placed by orthology)]
Key: -> activation, -| inhibition, => induced expression, =| repressed expression, --- binding, -+- dissociation, ..> indirect effect, -/- lost interaction, ... state change.
MIN45_P2011 [fruK] is linked to beta-D-Fructose 1,6-bisphosphate (relation type not given)

[Genes]
MIN45_P2011: 6-phosphofructokinase 2 [K00882; EC 2.7.1.56]
